Pyruvate metabolism in Prevotella brevis ATCC 19188
Subsystem of AGORA2 Prevotella brevis ATCC 19188, a genome-scale metabolic model of Prevotella brevis ATCC 19188, version 2.01. It holds 7 reactions and 8 genes.
Reactions are grouped by the subsystem they have in other AGORA2 strains.

1. acetate kinase (ACKr), EC 2.7.2.1
   Acetate + ATP <-> Acetyl phosphate + ADP  (cytoplasm)
   Genes: g.242253.CDS.2563

2. phosphotransacetylase (PTAr), EC 2.3.1.8
   Acetyl-CoA + phosphate <-> Acetyl phosphate + CoA  (cytoplasm)
   Genes: g.242253.CDS.2653

3. alcohol dehydrogenase (butanol) (ALCD4), EC 1.1.1.-
   butanol + NAD+ <-> Butanal + H+ + NADH  (cytoplasm)
   Genes: unknown gene and g.242253.CDS.2609

4. S lactate acetaldehyde lyase formate forming (LACL)
   L-lactate -> Acetaldehyde + Formate  (cytoplasm)
   Genes: g.242253.CDS.2194

5. Malic Enzyme (NADP) (ME2), EC 1.1.1.40
   L-malate + NADP+ -> CO2 + NADPH + Pyruvate  (cytoplasm)
   Genes: g.242253.CDS.2284

6. pyruvate formate lyase (PFL), EC 2.3.1.54
   CoA + Pyruvate -> Acetyl-CoA + Formate  (cytoplasm)
   Genes: g.242253.CDS.1225 or g.242253.CDS.1951

7. Pyruvate-flavodoxin oxidoreductase (EC 1.2.7.-) (POR4), EC 1.2.7.1
   Acetyl-CoA + CO2 + Reduced ferredoxin <-> CoA + Oxidized ferredoxin + H+ + Pyruvate  (cytoplasm)
   Genes: g.242253.CDS.1

Genes: g.242253.CDS.2563, g.242253.CDS.2609, g.242253.CDS.2194, g.242253.CDS.2284, g.242253.CDS.1225, g.242253.CDS.1951, g.242253.CDS.1, g.242253.CDS.2653